# Glycerolipid metabolism - Rhodocytophaga rosea
KEGG pathway rhoz00561
Organism: Rhodocytophaga rosea (Prokaryotes > Bacteria > Bacteroidota > Rhodocytophaga)
The steps and any description are KEGG's general ones. This genome's genes are matched to them by orthology.
Class: Metabolism > Lipid metabolism

Reactions:
  1-Acyl-sn-glycerol 3-phosphate => Phosphatidate. Phosphatidate + CoA <=> 1-Acyl-sn-glycerol 3-phosphate + Acyl-CoA (R02241, EC 2.3.1.51). Catalysed by 1-acyl-sn-glycerol-3-phosphate acyltransferase: GXP67_23125, GXP67_24405.
  Glycerol => sn-Glycerol 3-phosphate. ATP + Glycerol <=> ADP + sn-Glycerol 3-phosphate (R00847, EC 2.7.1.30). Catalysed by glycerol kinase: glpK (GXP67_11095), glpK (GXP67_30435).
  Acyl phosphate + sn-Glycerol 3-phosphate => 1-Acyl-sn-glycerol 3-phosphate. Acyl phosphate + sn-Glycerol 3-phosphate <=> 1-Acyl-sn-glycerol 3-phosphate + Orthophosphate (R12241, EC 2.3.1.275). Catalysed by acyl phosphate:glycerol-3-phosphate acyltransferase: plsY (GXP67_29370).
  1,2-Diacyl-sn-glycerol => Phosphatidate. ATP + 1,2-Diacyl-sn-glycerol <=> ADP + Phosphatidate (R02240, EC 2.7.1.107). Catalysed by diacylglycerol kinase (ATP): GXP67_27555.
  Digalactosyl-diacylglycerol => 1,2-Diacyl-3-beta-D-galactosyl-sn-glycerol. Digalactosyl-diacylglycerol + H2O <=> 1,2-Diacyl-3-beta-D-galactosyl-sn-glycerol + D-Galactose (R04470, EC 3.2.1.22). Catalysed by alpha-galactosidase: GXP67_33710.
  D-Glycerate => 2-Phospho-D-glycerate. D-Glycerate + ATP <=> 2-Phospho-D-glycerate + ADP (R08572, EC 2.7.1.165). Catalysed by glycerate 2-kinase: GXP67_17505.
  Glycerol <=> D-Glyceraldehyde. Glycerol + NADP+ <=> D-Glyceraldehyde + NADPH + H+ (R01041, EC 1.1.1.2). Catalysed by alcohol dehydrogenase (NADP+): GXP67_00075.
  Acyl-[acyl-carrier protein] => Acyl phosphate. Acyl-[acyl-carrier protein] + Orthophosphate <=> Acyl phosphate + Acyl-carrier protein (R12240, EC 2.3.1.274). Catalysed by phosphate acyltransferase: plsX (GXP67_14020).
